A KEGG organism pathway
Organism: Shewanella mangrovisoli (Prokaryotes > Bacteria > other Gammaproteobacteria > Shewanella)
Derived from the reference map by orthology, which does not show that the pathway is active here.

[Reactions]
* 3-Chloro-2-methyldienelactone => 3-Chloro-2-methylmaleylacetate. 3-Chloro-2-methyldienelactone + H2O <=> 3-Chloro-2-methylmaleylacetate (R09220, EC 3.1.1.45). Catalysed by carboxymethylenebutenolidase: K0H60_16480, K0H60_16640.
* 2-Chloro-5-methyl-cis-dienelactone => 2-Chloro-5-methylmaleylacetate. 2-Chloro-5-methyl-cis-dienelactone + H2O <=> 2-Chloro-5-methylmaleylacetate (R09222, EC 3.1.1.45). Catalysed by carboxymethylenebutenolidase: K0H60_16480, K0H60_16640.

This pathway is Toluene degradation - Shewanella mangrovisoli.
KEGG pathway smay00623
Class: Metabolism > Xenobiotics biodegradation and metabolism
